Organism: Glycine max
Source: MapMan bin assignment (MapMan store resource 533)

Genes assigned to this bin (3):
- LOC100803889 (pentatricopeptide repeat-containing protein At2g18940, chloroplastic)
- LOC100806053 (pentatricopeptide repeat-containing protein At2g18940, chloroplastic)
- LOC100813079 (pentatricopeptide repeat-containing protein At5g02860)

MapMan bin: RNA processing > organelle machinery > RNA homeostasis > plastidial mRNA stabilisation > stability factor (PPR10)
Identifier: 16.6.3.3.7
Parent bin: RNA processing > organelle machinery > RNA homeostasis > plastidial mRNA stabilisation
